LOC_Os02g08440 targets
Oryza sativa Japonica Group, PlantRegMap

Family: WRKY
Method: promoter motif matches that lie in conserved elements or pass the FunTFBS conservation filter

Targets with a functional binding site (FunTFBS) (30):
LOC_Os05g04930, LOC_Os03g24590, LOC_Os05g29790, LOC_Os06g20400, LOC_Os04g41360, LOC_Os03g05260, LOC_Os05g02110, LOC_Os07g37270, LOC_Os12g06620, LOC_Os06g06160, LOC_Os05g31970, LOC_Os09g37110, LOC_Os11g32700, LOC_Os01g03310, LOC_Os08g10850, LOC_Os05g19600, LOC_Os03g01230, LOC_Os11g18570, LOC_Os05g07420, LOC_Os05g44990, LOC_Os05g01580, LOC_Os12g37600, LOC_Os06g44230, LOC_Os01g71000, LOC_Os10g01060,
LOC_Os07g01420, LOC_Os03g50130, LOC_Os03g11890, LOC_Os06g34430, LOC_Os10g42870

Targets with a motif in a conserved element (105):
ChrUn.fgenesh.gene.93, LOC_Os01g14020, LOC_Os01g14650, LOC_Os01g25030, LOC_Os01g27130, LOC_Os01g27620, LOC_Os01g29280, LOC_Os01g33360, LOC_Os01g36820, LOC_Os01g43550, LOC_Os01g48290, LOC_Os01g49370, LOC_Os01g51050, LOC_Os01g57490, LOC_Os01g61950, LOC_Os01g66250, LOC_Os01g67054, LOC_Os01g70840, LOC_Os02g01890, LOC_Os02g23823, LOC_Os02g33820, LOC_Os02g36264, LOC_Os02g38980, LOC_Os02g46080, LOC_Os02g54830,
LOC_Os02g57410, LOC_Os03g01670, LOC_Os03g13590, LOC_Os03g14850, LOC_Os03g14880, LOC_Os03g19280, LOC_Os03g20740, LOC_Os03g26930, LOC_Os03g31480, LOC_Os03g32430, LOC_Os03g32450, LOC_Os03g36120, LOC_Os03g54980, LOC_Os03g55560, LOC_Os03g58420, LOC_Os03g61310, LOC_Os04g08290, LOC_Os04g16848, LOC_Os04g16882, LOC_Os04g17980, LOC_Os04g46450, LOC_Os04g49490, LOC_Os05g03590, LOC_Os05g11270, LOC_Os05g22680,
LOC_Os05g44930, LOC_Os05g45550, LOC_Os06g13250, LOC_Os06g27820, LOC_Os06g33370, LOC_Os06g39704, LOC_Os06g39744, LOC_Os06g40780, LOC_Os06g50220, LOC_Os07g05680, LOC_Os07g08210, LOC_Os07g11060, LOC_Os07g11230, LOC_Os07g17170, LOC_Os07g17400, LOC_Os07g27650, LOC_Os07g32080, LOC_Os07g35510, LOC_Os07g44840, LOC_Os07g46780, LOC_Os07g47530, LOC_Os07g48150, LOC_Os08g02710, LOC_Os08g05500, LOC_Os08g05590,
LOC_Os08g06360, LOC_Os08g10550, LOC_Os08g15296, LOC_Os08g32170, LOC_Os08g42189, LOC_Os09g08880, LOC_Os10g13505, LOC_Os10g13510, LOC_Os10g21322, LOC_Os10g26110, LOC_Os10g27350, LOC_Os10g39020, LOC_Os10g39190, LOC_Os10g39470, LOC_Os10g39570, LOC_Os11g01250, LOC_Os11g05240, LOC_Os11g07970, LOC_Os11g10940, LOC_Os11g25510, LOC_Os11g35330, LOC_Os11g43410, LOC_Os12g09250, LOC_Os12g13230, LOC_Os12g13840,
LOC_Os12g22860, LOC_Os12g27480, LOC_Os12g39630, LOC_Os12g39650, LOC_Os12g40010
